L-ascorbate biosynthesis in Sphaerisporangium rubeum

Class: Cofactor biosynthesis. Proteins placed by automatic annotation (unreviewed entries).

Other members. Genes: BJ992_002199 (A0A7X0IF03)
